# Carbohydrate metabolism > nucleotide sugar biosynthesis > UDP-D-glucose 4-epimerase

Organism: Magnolia biondii
Source: MapMan bin assignment (PLAZA 5.0)

Genes assigned to this bin (2):
- MBI04_g04736_MAGBIO
- MBI06_g08480_MAGBIO

Identifier: 3.13.8
Parent bin: Carbohydrate metabolism > nucleotide sugar biosynthesis
